Thiamine diphosphate biosynthesis in Erithacus rubecula

Class: Cofactor biosynthesis. Proteins placed by automatic annotation (unreviewed entries).

Sub-pathway: thiamine diphosphate from thiamine
Step 1 of 1. Genes: Tpk1 (ERIRUB_R06721, A0A7K7GAA4)
  thiamine + UTP = thiamine diphosphate + UMP + H(+) [RHEA:79423]
